Organism: Paludibacterium purpuratum. Proteins placed by automatic annotation (unreviewed entries).

Member: long-chain-acyl-CoA dehydrogenase (EC 1.3.8.8); medium-chain acyl-CoA dehydrogenase (EC 1.3.8.7). Genes: DFP86_11552 (A0A4V3DUI6)
  a long-chain 2,3-saturated fatty acyl-CoA + oxidized [electron-transfer flavoprotein] + H(+) = a long-chain (2E)-enoyl-CoA + reduced [electron-transfer flavoprotein] [RHEA:17721]
  a medium-chain 2,3-saturated fatty acyl-CoA + oxidized [electron-transfer flavoprotein] + H(+) = a medium-chain (2E)-enoyl-CoA + reduced [electron-transfer flavoprotein] [RHEA:14477]
Member: 3-hydroxyacyl-CoA dehydrogenase (EC 1.1.1.35). Genes: DFP86_11555 (A0A4R7B122)
  a (3S)-3-hydroxyacyl-CoA + NAD(+) = a 3-oxoacyl-CoA + NADH + H(+) [RHEA:22432]
Other members. Genes: DFP86_11871 (A0A4R7AY76)

Pathway: fatty acid beta-oxidation (lipid metabolism) in Paludibacterium purpuratum.
